Organism: Rattus norvegicus (translated from human by orthology)

Regulation collected from pathway and interaction resources:
- Foxp3 regulates transcription of [this gene product] [HTRIdb; PMID 20554955]

Target: Nkx2-4
Identifier: D3ZTX2